Organism: Nocardia brasiliensis ATCC 700358 HUJEG-1, genome GCF_000250675.2 (Actinomycetota); 15 of 15 orthologous groups of one pathway present.

- AccA, Acetyl-CoA carboxylase alpha subunit (COG0825; EC 6.4.1.2): O3I_RS03820 (WP_014981575.1, 542 aa)
  hydrogencarbonate + acetyl-CoA + ATP = malonyl-CoA + ADP + phosphate + H(+)
- AccB, Biotin carboxyl carrier protein (COG0511): O3I_RS26055 (WP_041562879.1, 1132 aa)
- AccC, Biotin carboxylase (COG0439; EC 6.3.4.14): O3I_RS15670 (WP_014983911.1, 412 aa), O3I_RS15685 (WP_014983914.1, 413 aa), O3I_RS19130 (WP_141691786.1, 378 aa), O3I_RS26055 (WP_041562879.1, 1132 aa), O3I_RS44485 (WP_014983640.1, 401 aa)
  N(6)-biotinyl-L-lysyl-[protein] + hydrogencarbonate + ATP = N(6)-carboxybiotinyl-L-lysyl-[protein] + ADP + phosphate + H(+)
- AccD, Acetyl-CoA carboxylase beta subunit (COG0777; EC 6.4.1.2): O3I_RS03820 (WP_014981575.1, 542 aa)
  hydrogencarbonate + acetyl-CoA + ATP = malonyl-CoA + ADP + phosphate + H(+)
- FabD, Malonyl CoA-acyl carrier protein transacylase (COG0331; EC 2.3.1.39): O3I_RS07815 (WP_014982361.1, 3125 aa), O3I_RS11060 (WP_041562551.1, 304 aa), O3I_RS26290 (WP_141692007.1, 311 aa)
  holo-[ACP] + malonyl-CoA = malonyl-[ACP] + CoA
- FabH, 3-oxoacyl-[acyl-carrier-protein] synthase III (COG0332; EC 2.3.1.41;EC 2.3.1.180): O3I_RS07515 (WP_041563497.1, 350 aa), O3I_RS07985 (WP_014982395.1, 341 aa), O3I_RS08875 (WP_014982569.1, 311 aa), O3I_RS08880 (WP_014982570.1, 349 aa), O3I_RS10800 (WP_041562542.1, 375 aa), O3I_RS10810 (WP_081593951.1, 310 aa), O3I_RS16935 (WP_014984167.1, 349 aa), O3I_RS16940 (WP_014984168.1, 297 aa), O3I_RS17350 (WP_014984251.1, 340 aa), O3I_RS22950 (WP_041562789.1, 327 aa), O3I_RS27335 (WP_014986242.1, 349 aa), O3I_RS27340 (WP_014986243.1, 304 aa), O3I_RS29215 (WP_014986619.1, 332 aa), O3I_RS33355 (WP_014987440.1, 325 aa), O3I_RS37735 (WP_041563126.1, 329 aa), O3I_RS39725 (WP_051066848.1, 361 aa), O3I_RS40310 (WP_014988834.1, 352 aa), O3I_RS41150 (WP_014989001.1, 340 aa)
  a fatty acyl-[ACP] + malonyl-[ACP] + H(+) = a 3-oxoacyl-[ACP] + holo-[ACP] + CO2; malonyl-[ACP] + acetyl-CoA + H(+) = 3-oxobutanoyl-[ACP] + CO2 + CoA
- FabG, 3-oxoacyl-[acyl-carrier-protein] reductase (COG1028; EC 1.1.1.100): O3I_RS00190 (WP_041562313.1, 255 aa), O3I_RS00360 (WP_014980899.1, 255 aa), O3I_RS00905 (WP_014981008.1, 283 aa), O3I_RS01750 (WP_014981170.1, 246 aa), O3I_RS02695 (WP_014981355.1, 241 aa), O3I_RS02825 (WP_014981381.1, 264 aa), O3I_RS02875 (WP_014981391.1, 263 aa), O3I_RS02880 (WP_014981392.1, 303 aa), O3I_RS02985 (WP_041562377.1, 301 aa), O3I_RS03435 (WP_014981502.1, 292 aa), O3I_RS04420 (WP_014981691.1, 1041 aa), O3I_RS05325 (WP_014981870.1, 292 aa), O3I_RS06790 (WP_014982156.1, 323 aa), O3I_RS07135 (WP_041562461.1, 217 aa), O3I_RS07175 (WP_041562462.1, 260 aa), O3I_RS07235 (WP_014982248.1, 276 aa), O3I_RS07560 (WP_014982310.1, 261 aa), O3I_RS08080 (WP_014982414.1, 264 aa), O3I_RS09580 (WP_041563587.1, 253 aa), O3I_RS10255 (WP_014982835.1, 247 aa), O3I_RS13520 (WP_014983486.1, 244 aa), O3I_RS14970 (WP_014983770.1, 251 aa), O3I_RS15335 (WP_014983843.1, 243 aa), O3I_RS15795 (WP_014983936.1, 250 aa), O3I_RS16340 (WP_014984047.1, 239 aa), O3I_RS17410 (WP_014984263.1, 230 aa), O3I_RS17485 (WP_014984279.1, 258 aa), O3I_RS17665 (WP_014984312.1, 263 aa), O3I_RS17680 (WP_014984315.1, 259 aa), O3I_RS18040 (WP_014984388.1, 254 aa), O3I_RS18160 (WP_014984411.1, 246 aa), O3I_RS18395 (WP_014984461.1, 243 aa), O3I_RS18805 (WP_014984542.1, 2114 aa), O3I_RS18975 (WP_014984576.1, 2818 aa), O3I_RS18985 (WP_014984578.1, 305 aa), O3I_RS19335 (WP_014984648.1, 268 aa), O3I_RS19935 (WP_014984768.1, 476 aa), O3I_RS20310 (WP_014984844.1, 249 aa), O3I_RS20545 (WP_014984892.1, 257 aa), O3I_RS20690 (WP_014984921.1, 245 aa), O3I_RS20700 (WP_014984923.1, 267 aa), O3I_RS21565 (WP_014985096.1, 267 aa), O3I_RS21705 (WP_014985124.1, 279 aa), O3I_RS22460 (WP_041564170.1, 267 aa), O3I_RS23255 (WP_081594088.1, 1975 aa), O3I_RS23455 (WP_041562801.1, 253 aa), O3I_RS25340 (WP_014985846.1, 274 aa), O3I_RS25395 (WP_014985857.1, 235 aa), O3I_RS25475 (WP_041564343.1, 258 aa), O3I_RS26135 (WP_014986004.1, 251 aa), O3I_RS26360 (WP_014986049.1, 253 aa), O3I_RS26375 (WP_014986052.1, 251 aa), O3I_RS26395 (WP_014986056.1, 234 aa), O3I_RS27700 (WP_014986314.1, 240 aa), O3I_RS27745 (WP_014986323.1, 273 aa), O3I_RS27785 (WP_014986330.1, 261 aa), O3I_RS28150 (WP_014986403.1, 282 aa), O3I_RS29205 (WP_014986617.1, 1881 aa), O3I_RS29225 (WP_014986621.1, 311 aa), O3I_RS29740 (WP_014986723.1, 246 aa), O3I_RS29860 (WP_014986747.1, 244 aa), O3I_RS31020 (WP_041564603.1, 249 aa), O3I_RS32645 (WP_041563011.1, 2114 aa), O3I_RS32735 (WP_014987315.1, 254 aa), O3I_RS33185 (WP_041563022.1, 269 aa), O3I_RS33445 (WP_014987457.1, 262 aa), O3I_RS33475 (WP_014987463.1, 245 aa), O3I_RS34560 (WP_014987681.1, 260 aa), O3I_RS34595 (WP_014987688.1, 276 aa), O3I_RS36805 (WP_065652207.1, 297 aa), O3I_RS38095 (WP_014988387.1, 248 aa), O3I_RS38300 (WP_014988429.1, 256 aa), O3I_RS39895 (WP_014988750.1, 251 aa), O3I_RS39900 (WP_014988751.1, 252 aa), O3I_RS40550 (WP_041564950.1, 257 aa), O3I_RS40775 (WP_014988925.1, 452 aa), O3I_RS41735 (WP_051066862.1, 247 aa), O3I_RS41740 (WP_014989118.1, 282 aa), O3I_RS43845 (WP_014984224.1, 515 aa)
  a (3R)-hydroxyacyl-[ACP] + NADP(+) = a 3-oxoacyl-[ACP] + NADPH + H(+)
- FabA, 3-hydroxymyristoyl/3-hydroxydecanoyl-[acyl carrier protein] dehydratase (COG0764; EC 4.2.1.59): O3I_RS16760 (WP_014984132.1, 673 aa), O3I_RS43015 (WP_014986045.1, 162 aa), O3I_RS43020 (WP_141692005.1, 158 aa)
  a (3R)-hydroxyacyl-[ACP] = a (2E)-enoyl-[ACP] + H2O
- FabI, Enoyl-[acyl-carrier-protein] reductase (COG0623; EC 1.3.1.9): O3I_RS27695 (WP_014986313.1, 278 aa)
  a 2,3-saturated acyl-[ACP] + NAD(+) = a (2E)-enoyl-[ACP] + NADH + H(+)
- FabB, 3-oxoacyl-[acyl-carrier-protein] synthase (COG0304; EC 2.3.1.41): O3I_RS01050 (WP_014981034.1, 415 aa), O3I_RS01570 (WP_014981133.1, 419 aa), O3I_RS06245 (WP_167829105.1, 391 aa), O3I_RS07545 (WP_014982307.1, 423 aa), O3I_RS07550 (WP_014982308.1, 399 aa), O3I_RS07815 (WP_014982361.1, 3125 aa), O3I_RS10790 (WP_014982941.1, 415 aa), O3I_RS11070 (WP_014982997.1, 416 aa), O3I_RS15310 (WP_014983838.1, 421 aa), O3I_RS15315 (WP_014983839.1, 412 aa), O3I_RS26330 (WP_014986043.1, 442 aa), O3I_RS26335 (WP_014986044.1, 435 aa), O3I_RS26345 (WP_202804880.1, 448 aa), O3I_RS26370 (WP_014986051.1, 427 aa), O3I_RS39995 (WP_014988769.1, 414 aa)
  a fatty acyl-[ACP] + malonyl-[ACP] + H(+) = a 3-oxoacyl-[ACP] + holo-[ACP] + CO2
- PaaJ, Acetyl-CoA acetyltransferase (COG0183; EC 2.3.1.9): O3I_RS01420 (WP_014981103.1, 404 aa), O3I_RS02585 (WP_014981333.1, 392 aa), O3I_RS02840 (WP_041563332.1, 384 aa), O3I_RS02905 (WP_014981396.1, 387 aa), O3I_RS02925 (WP_014981400.1, 388 aa), O3I_RS02930 (WP_051066474.1, 361 aa), O3I_RS03445 (WP_014981504.1, 399 aa), O3I_RS03990 (WP_014981609.1, 404 aa), O3I_RS05310 (WP_014981867.1, 401 aa), O3I_RS06445 (WP_014982087.1, 392 aa), O3I_RS07220 (WP_014982245.1, 395 aa), O3I_RS14200 (WP_014983620.1, 398 aa), O3I_RS14210 (WP_014983622.1, 413 aa), O3I_RS14495 (WP_014983679.1, 375 aa), O3I_RS21925 (WP_237748109.1, 318 aa), O3I_RS32805 (WP_014987329.1, 389 aa), O3I_RS35205 (WP_014987809.1, 430 aa), O3I_RS36650 (WP_014988099.1, 406 aa), O3I_RS40770 (WP_014988924.1, 440 aa), O3I_RS41300 (WP_014989030.1, 389 aa), O3I_RS46395 (WP_237748108.1, 112 aa)
  2 acetyl-CoA = acetoacetyl-CoA + CoA
- FadB, 3-hydroxyacyl-CoA dehydrogenase (COG1250; EC 1.1.1.35): O3I_RS01425 (WP_041563281.1, 711 aa), O3I_RS03995 (WP_014981610.1, 718 aa), O3I_RS19160 (WP_014984613.1, 280 aa), O3I_RS22930 (WP_014985368.1, 291 aa), O3I_RS39290 (WP_014988627.1, 290 aa)
  a (3S)-3-hydroxyacyl-CoA + NAD(+) = a 3-oxoacyl-CoA + NADH + H(+)
- CaiD, Enoyl-CoA hydratase/carnithine racemase (COG1024; EC 4.2.1.17;EC 4.2.1.149): O3I_RS01425 (WP_041563281.1, 711 aa), O3I_RS02140 (WP_014981243.1, 273 aa), O3I_RS02525 (WP_014981321.1, 269 aa), O3I_RS02810 (WP_014981378.1, 292 aa), O3I_RS02870 (WP_014981390.1, 254 aa), O3I_RS02960 (WP_014981408.1, 260 aa), O3I_RS03845 (WP_041562399.1, 242 aa), O3I_RS03995 (WP_014981610.1, 718 aa), O3I_RS04170 (WP_014981644.1, 273 aa), O3I_RS05535 (WP_014981912.1, 234 aa), O3I_RS06175 (WP_014982039.1, 355 aa), O3I_RS06185 (WP_014982041.1, 258 aa), O3I_RS07315 (WP_014982261.1, 260 aa), O3I_RS10190 (WP_014982822.1, 325 aa), O3I_RS10205 (WP_014982825.1, 339 aa), O3I_RS10835 (WP_014982950.1, 262 aa), O3I_RS14835 (WP_014983744.1, 257 aa), O3I_RS16220 (WP_014984022.1, 236 aa), O3I_RS20940 (WP_014984970.1, 219 aa), O3I_RS25485 (WP_014985875.1, 283 aa), O3I_RS26700 (WP_014986117.1, 264 aa), O3I_RS29190 (WP_014986614.1, 328 aa), O3I_RS29550 (WP_014986683.1, 267 aa), O3I_RS31755 (WP_014987122.1, 259 aa), O3I_RS32370 (WP_014987242.1, 258 aa), O3I_RS32965 (WP_014987361.1, 270 aa), O3I_RS32970 (WP_014987362.1, 437 aa), O3I_RS32975 (WP_141692129.1, 241 aa), O3I_RS33790 (WP_041563039.1, 249 aa), O3I_RS35655 (WP_014987899.1, 264 aa), O3I_RS37890 (WP_041563131.1, 257 aa), O3I_RS40080 (WP_014988786.1, 260 aa), O3I_RS40685 (WP_014988907.1, 254 aa), O3I_RS40695 (WP_014988909.1, 253 aa)
  (1) a 4-saturated-(3S)-3-hydroxyacyl-CoA = a (3E)-enoyl-CoA + H2O. (2) a (3S)-3-hydroxyacyl-CoA = a (2E)-enoyl-CoA + H2O; (R)-carnitinyl-CoA = crotonobetainyl-CoA + H2O
- CaiA, Acyl-CoA dehydrogenase (COG1960; EC 1.3.99.-): O3I_RS00075 (WP_014980842.1, 309 aa), O3I_RS02530 (WP_014981322.1, 392 aa), O3I_RS02560 (WP_041562369.1, 717 aa), O3I_RS02565 (WP_014981329.1, 354 aa), O3I_RS02570 (WP_014981330.1, 389 aa), O3I_RS02715 (WP_014981359.1, 387 aa), O3I_RS02795 (WP_014981375.1, 352 aa), O3I_RS02800 (WP_014981376.1, 340 aa), O3I_RS02805 (WP_014981377.1, 380 aa), O3I_RS02820 (WP_272944302.1, 401 aa), O3I_RS02970 (WP_014981410.1, 367 aa), O3I_RS02975 (WP_014981411.1, 397 aa), O3I_RS03255 (WP_014981466.1, 337 aa), O3I_RS03985 (WP_014981608.1, 386 aa), O3I_RS04090 (WP_014981628.1, 380 aa), O3I_RS05330 (WP_014981871.1, 419 aa), O3I_RS05930 (WP_014981991.1, 385 aa), O3I_RS06170 (WP_014982038.1, 379 aa), O3I_RS10210 (WP_014982826.1, 544 aa), O3I_RS15540 (WP_014983884.1, 459 aa), O3I_RS15735 (WP_014983924.1, 381 aa), O3I_RS16530 (WP_202804942.1, 375 aa), O3I_RS16820 (WP_014984144.1, 385 aa), O3I_RS17020 (WP_014984184.1, 392 aa), O3I_RS17455 (WP_014984273.1, 598 aa), O3I_RS17795 (WP_014984339.1, 379 aa), O3I_RS18015 (WP_014984383.1, 645 aa), O3I_RS18135 (WP_014984406.1, 376 aa), O3I_RS18145 (WP_014984408.1, 429 aa), O3I_RS19170 (WP_014984615.1, 374 aa), O3I_RS19435 (WP_014984668.1, 395 aa), O3I_RS19965 (WP_014984774.1, 381 aa), O3I_RS22760 (WP_014985334.1, 393 aa), O3I_RS22820 (WP_014985346.1, 576 aa), O3I_RS22955 (WP_014985373.1, 364 aa), O3I_RS24215 (WP_041562834.1, 493 aa), O3I_RS25260 (WP_014985830.1, 313 aa), O3I_RS25490 (WP_014985876.1, 390 aa), O3I_RS30055 (WP_014986787.1, 381 aa), O3I_RS30710 (WP_014986918.1, 583 aa), O3I_RS34155 (WP_041563049.1, 396 aa), O3I_RS34375 (WP_041563055.1, 463 aa), O3I_RS34380 (WP_014987645.1, 409 aa), O3I_RS35565 (WP_014987881.1, 374 aa), O3I_RS35570 (WP_014987882.1, 390 aa), O3I_RS36600 (WP_014988089.1, 391 aa), O3I_RS37880 (WP_014988343.1, 539 aa), O3I_RS38115 (WP_014988391.1, 386 aa), O3I_RS39570 (WP_014988683.1, 608 aa), O3I_RS39850 (WP_014988741.1, 640 aa), O3I_RS40085 (WP_014988787.1, 386 aa), O3I_RS40100 (WP_014988790.1, 381 aa), O3I_RS40485 (WP_014988868.1, 382 aa), O3I_RS40490 (WP_014988869.1, 409 aa), O3I_RS40620 (WP_014988894.1, 405 aa), O3I_RS40645 (WP_014988899.1, 407 aa), O3I_RS40730 (WP_014988916.1, 611 aa), O3I_RS41820 (WP_041565003.1, 650 aa)
- AcpP, Acyl carrier protein (COG0236): O3I_RS00760 (WP_014980978.1, 1806 aa), O3I_RS04380 (WP_014981683.1, 1389 aa), O3I_RS04390 (WP_014981685.1, 558 aa), O3I_RS04420 (WP_014981691.1, 1041 aa), O3I_RS09205 (WP_014982634.1, 89 aa), O3I_RS10805 (WP_014982944.1, 91 aa), O3I_RS11065 (WP_014982996.1, 99 aa), O3I_RS16550 (WP_014984090.1, 85 aa), O3I_RS16755 (WP_014984131.1, 2176 aa), O3I_RS17195 (WP_014984219.1, 1879 aa), O3I_RS17215 (WP_063632255.1, 82 aa), O3I_RS19155 (WP_167829154.1, 1618 aa), O3I_RS20385 (WP_051066691.1, 1166 aa), O3I_RS21500 (WP_014985083.1, 5080 aa), O3I_RS22570 (WP_014985295.1, 2132 aa), O3I_RS22580 (WP_014985297.1, 2172 aa), O3I_RS22810 (WP_014985344.1, 84 aa), O3I_RS22845 (WP_014985351.1, 444 aa), O3I_RS26275 (WP_014986032.1, 86 aa), O3I_RS29180 (WP_014986612.1, 93 aa), O3I_RS29205 (WP_014986617.1, 1881 aa), O3I_RS33205 (WP_014987409.1, 4474 aa), O3I_RS38050 (WP_014988378.1, 14617 aa), O3I_RS41775 (WP_237748220.1, 74 aa), O3I_RS42975 (WP_237748395.1, 795 aa), O3I_RS43010 (WP_014986042.1, 216 aa), O3I_RS43350 (WP_014983701.1, 1432 aa)

Pathway or system: Fatty acids biosynthesis.
